Glycine cleavage in Microcella alkaliphila JAM-AC0309

Genome GCF_002355395.1 (Actinomycetota); 5 of 5 orthologous groups present.

- GcvP1, Glycine cleavage system protein P (pyridoxal-binding), N-terminal domain (COG0403; EC 1.4.4.2): CPY97_RS04465 (WP_096420966.1, 980 aa)
- GcvP2, Glycine cleavage system protein P (pyridoxal-binding), C-terminal domain (COG1003; EC 1.4.4.2): CPY97_RS04465 (WP_096420966.1, 980 aa)
- GcvT, Glycine cleavage system protein T (aminomethyltransferase) (COG0404; EC 2.1.2.10): CPY97_RS04455 (WP_096420964.1, 379 aa)
- GcvH, Glycine cleavage system protein H (lipoate-binding) (COG0509): CPY97_RS04460 (WP_096420965.1, 123 aa)
- Lpd, Dihydrolipoyl dehydrogenase (COG1249; EC 1.8.1.4): CPY97_RS05350 (WP_096421107.1, 551 aa), CPY97_RS06490 (WP_096421296.1, 457 aa), CPY97_RS09175 (WP_096422110.1, 479 aa), CPY97_RS11385 (WP_096422834.1, 479 aa)
